Organism: Kribbella pratensis. Proteins placed by automatic annotation (unreviewed entries).

Member: glucuronate isomerase (EC 5.3.1.12). Genes: EV653_0783 (A0A4R8CH37)
  D-glucuronate = D-fructuronate [RHEA:13049]

Pathway: pentose and glucuronate interconversion (carbohydrate metabolism) in Kribbella pratensis.
